# Sphingolipid metabolism - Lepisosteus oculatus (spotted gar)
KEGG pathway loc00600
Organism: Lepisosteus oculatus (spotted gar) (Eukaryotes > Animals > Fishes > other Actinopterygii)
Projected from a reference pathway through KEGG orthologs, so not all of it need apply to this organism.
Class: Metabolism > Lipid metabolism

[Sphingosine biosynthesis (module M00099, complete in this genome)]
Step 1: Palmitoyl-CoA => 3-Dehydrosphinganine. Palmitoyl-CoA + L-Serine <=> 3-Dehydrosphinganine + CoA + CO2 (R01281, EC 2.3.1.50). Catalysed by serine palmitoyltransferase: sptlc3 (102693520), sptlc1 (102693797), sptlc2a (102694807).
Step 2: 3-Dehydrosphinganine => Sphinganine. Sphinganine + NADP+ <=> 3-Dehydrosphinganine + NADPH + H+ (R02978, EC 1.1.1.102). Catalysed by 3-dehydrosphinganine reductase: kdsr (102685137).
Step 3: Sphinganine => Dihydroceramide. Acyl-CoA + Sphinganine <=> CoA + Dihydroceramide (R06517, EC 2.3.1.291, 2.3.1.297, 2.3.1.298, 2.3.1.299). Catalysed by sphingoid base N-stearoyltransferase: cers1 (102695945); sphingoid base N-palmitoyltransferase: cers6 (102694432), cers5 (102696759); very-long-chain ceramide synthase: cers4a (102698915), cers2a (102699256); very-long-chain ceramide synthase / ultra-long-chain ceramide synthase: cers3a (102694534).
Step 4: Dihydroceramide => N-Acylsphingosine. Dihydroceramide + 2 Ferrocytochrome b5 + Oxygen + 2 H+ <=> N-Acylsphingosine + 2 Ferricytochrome b5 + 2 H2O (R06519, EC 1.14.19.17). Catalysed by sphingolipid 4-desaturase/C4-monooxygenase: degs2 (102682570), degs1 (102683140), 102687742.
Step 5: N-Acylsphingosine => Sphingosine. N-Acylsphingosine + H2O <=> Fatty acid + Sphingosine (R01494, EC 3.5.1.23). Catalysed by alkaline ceramidase: acer2 (102686531), acer1 (102694638); acid ceramidase: asah1 (102693609); neutral ceramidase: asah2 (102685801).

[Lactosylceramide biosynthesis (module M00066, complete in this genome)]
Step 1: N-Acylsphingosine => Glucosylceramide. UDP-glucose + N-Acylsphingosine <=> UDP + Glucosylceramide (R01497, EC 2.4.1.80). Catalysed by ceramide glucosyltransferase: ugcg (102693066).
Step 2: Glucosylceramide => Lactosylceramide. Glucosylceramide + UDP-alpha-D-galactose <=> Lactosylceramide + UDP (R03354, EC 2.4.1.274). Catalysed by beta-1,4-galactosyltransferase 6: b4galt6 (102687566); beta-1,4-galactosyltransferase 5: b4galt5 (102685687).

[Sphingosine degradation (module M00100, complete in this genome)]
Step 1: Sphingosine => Sphingosine 1-phosphate. Sphingosine + ATP <=> Sphingosine 1-phosphate + ADP (R01926, EC 2.7.1.91). Catalysed by sphingosine kinase: sphk1 (102683742).
Step 2: Sphingosine 1-phosphate => Ethanolamine phosphate. Sphingosine 1-phosphate <=> Ethanolamine phosphate + Hexadecenal (R06516, EC 4.1.2.27). Catalysed by sphinganine-1-phosphate aldolase: sgpl1 (102698006).

[Sulfoglycolipids biosynthesis, ceramide/1-alkyl-2-acylglycerol => sulfatide/seminolipid (module M00067, complete in this genome)]
Step 1: N-Acylsphingosine => Galactosylceramide. UDP-alpha-D-galactose + N-Acylsphingosine <=> UDP + Galactosylceramide (R01500, EC 2.4.1.47). Catalysed by ceramide galactosyltransferase: ugt8 (102684913).
Step 2: Galactosylceramide => Sulfatide. 3'-Phosphoadenylyl sulfate + Galactosylceramide <=> Adenosine 3',5'-bisphosphate + Sulfatide (R04017, EC 2.8.2.11). Catalysed by galactosylceramide sulfotransferase: gal3st1a (102684682).
Step 3: New starting compound: 1-Alkyl-2-acylglycerol => Galactosyl-1-alkyl-2-acylglycerol. 1-Alkyl-2-acylglycerol + UDP-alpha-D-galactose <=> Galactosyl-1-alkyl-2-acylglycerol + UDP (R10804, EC 2.4.1.47). Catalysed by ceramide galactosyltransferase: ugt8.
Step 4: Galactosyl-1-alkyl-2-acylglycerol => Seminolipid. 3'-Phosphoadenylyl sulfate + Galactosyl-1-alkyl-2-acylglycerol <=> Adenosine 3',5'-bisphosphate + Seminolipid (R10805, EC 2.8.2.11). Catalysed by galactosylceramide sulfotransferase: gal3st1a.

[Further reactions]
* Dihydroceramide => Sphinganine. Dihydroceramide + H2O <=> Fatty acid + Sphinganine (R06518, EC 3.5.1.23). Catalysed by dihydroceramidase: acer3 (102684589); acid ceramidase: asah1; neutral ceramidase: asah2.
* Sphinganine => Sphinganine 1-phosphate. ATP + Sphinganine <=> ADP + Sphinganine 1-phosphate (R02976, EC 2.7.1.91). Catalysed by sphingosine kinase: sphk1.
* Sphinganine 1-phosphate => Ethanolamine phosphate. Sphinganine 1-phosphate <=> Ethanolamine phosphate + Hexadecanal (R02464, EC 4.1.2.27). Catalysed by sphinganine-1-phosphate aldolase: sgpl1.
* Sphinganine 1-phosphate => Sphinganine. Sphinganine 1-phosphate + H2O <=> Sphinganine + Orthophosphate (R06520, EC 3.1.3.4). Catalysed by phospholipid phosphatase: ppap2d (102683657), plpp2 (102687719), plpp1a (102687877), plpp3 (102693363); sphingosine-1-phosphate phosphatase 1: sgpp1b (102683932); sphingosine-1-phosphate phosphotase 2: sgpp2 (102693517).
* Phytoceramide => Phytosphingosine. Phytoceramide + H2O <=> Fatty acid + Phytosphingosine (R06528, EC 3.5.1.23). Catalysed by acid ceramidase: asah1; neutral ceramidase: asah2.
* N-Acylsphingosine => Ceramide 1-phosphate. ATP + N-Acylsphingosine <=> ADP + Ceramide 1-phosphate (R01495, EC 2.7.1.138). Catalysed by ceramide kinase: 102683222, cerk (102691686).
* Ceramide 1-phosphate => N-Acylsphingosine. Ceramide 1-phosphate + H2O <=> N-Acylsphingosine + Orthophosphate (R06522, EC 3.1.3.4). Catalysed by phospholipid phosphatase: ppap2d, plpp2, plpp1a, plpp3; sphingosine-1-phosphate phosphatase 1: sgpp1b; sphingosine-1-phosphate phosphotase 2: sgpp2.
* Galactosylceramide => N-Acylsphingosine. Galactosylceramide + H2O <=> D-Galactose + N-Acylsphingosine (R03617, EC 3.2.1.46). Catalysed by galactosylceramidase: galcb (102684996).
* Sphingomyelin => N-Acylsphingosine. Sphingomyelin + H2O <=> N-Acylsphingosine + Choline phosphate (R02541, EC 3.1.4.12). Catalysed by sphingomyelin phosphodiesterase: smpd1 (102683914); sphingomyelin phosphodiesterase 2: smpd2a (102694925); sphingomyelin phosphodiesterase 3: smpd5 (102693102), smpd3 (102693978); sphingomyelin phosphodiesterase 4: smpd4 (102690297); ectonucleotide pyrophosphatase/phosphodiesterase family member 7: enpp7 (102682988), 102697707.
* N-Acylsphingosine <=> Sphingomyelin. N-Acylsphingosine + Phosphatidylcholine <=> Sphingomyelin + 1,2-Diacyl-sn-glycerol (R08969, EC 2.7.8.27). Catalysed by sphingomyelin synthase / ceramide phosphoethanolamine synthase / phosphatidylethanolamine phospholipase C: sgms1b (102683655), sgms2a (102690873).
* N-Acylsphingosine => Ceramide phosphoethanolamine. Phosphatidylethanolamine + N-Acylsphingosine <=> Ceramide phosphoethanolamine + 1,2-Diacyl-sn-glycerol (R13541, EC 2.7.8.48). Catalysed by sphingomyelin synthase / ceramide phosphoethanolamine synthase / phosphatidylethanolamine phospholipase C: sgms1b, sgms2a; ceramide phosphoethanolamine synthase / phosphatidylethanolamine phospholipase C: samd8a (102694739).
* Digalactosylceramide => Galactosylceramide. Digalactosylceramide + H2O <=> Galactosylceramide + D-Galactose (R04019, EC 3.2.1.22). Catalysed by alpha-galactosidase: gla (102689531).
* Sulfatide => Galactosylceramide. Sulfatide + H2O <=> Galactosylceramide + Sulfate (R04856, EC 3.1.6.8). Catalysed by arylsulfatase A: arsa (102697432).
* Digalactosylceramide => Digalactosylceramide sulfate. 3'-Phosphoadenylyl sulfate + Digalactosylceramide <=> Adenosine 3',5'-bisphosphate + Digalactosylceramide sulfate (R05105, EC 2.8.2.11). Catalysed by galactosylceramide sulfotransferase: gal3st1a.
* Sphingosine => N-Acylsphingosine. Acyl-CoA + Sphingosine <=> CoA + N-Acylsphingosine (R01496, EC 2.3.1.291, 2.3.1.297, 2.3.1.298, 2.3.1.299). Catalysed by sphingoid base N-stearoyltransferase: cers1; sphingoid base N-palmitoyltransferase: cers6, cers5; very-long-chain ceramide synthase: cers4a, cers2a; very-long-chain ceramide synthase / ultra-long-chain ceramide synthase: cers3a.
* Sphingosine => Psychosine. UDP-alpha-D-galactose + Sphingosine <=> UDP + Psychosine (R01928, EC 2.4.1.47). Catalysed by ceramide galactosyltransferase: ugt8.
* Psychosine => Sphingosine. Psychosine + H2O <=> D-Galactose + Sphingosine (R13179, EC 3.2.1.46). Catalysed by galactosylceramidase: galcb.
* Glucosylceramide => N-Acylsphingosine. Glucosylceramide + H2O <=> D-Glucose + N-Acylsphingosine (R01498, EC 3.2.1.45). Catalysed by non-lysosomal glucosylceramidase: gba2 (102689922).
* Lactosylceramide => Glucosylceramide. Lactosylceramide + H2O <=> Glucosylceramide + D-Galactose (R03355, EC 3.2.1.23). Catalysed by beta-galactosidase: glb1 (102691690).
* Lactosylceramide => Lactosylceramide sulfate. 3'-Phosphoadenylyl sulfate + Lactosylceramide <=> Adenosine 3',5'-bisphosphate + Lactosylceramide sulfate (R12960, EC 2.8.2.11). Catalysed by galactosylceramide sulfotransferase: gal3st1a.
* Lactosylceramide sulfate => Lactosylceramide. Lactosylceramide sulfate + H2O <=> Lactosylceramide + Sulfate (R12961, EC 3.1.6.8). Catalysed by arylsulfatase A: arsa.
* Lactosylceramide sulfate => Gangliotriaosylceramide-II3 sulfate. UDP-N-acetyl-D-galactosamine + Lactosylceramide sulfate <=> UDP + Gangliotriaosylceramide-II3 sulfate (R12962, EC 2.4.1.92). Catalysed by (N-Acetylneuraminyl)-galactosylglucosylceramide N-acetylgalactosaminyltransferase: b4galnt1b (102693606).
* Gangliotriaosylceramide-II3 sulfate => Lactosylceramide sulfate. Gangliotriaosylceramide-II3 sulfate + H2O <=> Lactosylceramide sulfate + N-Acetyl-D-galactosamine (R12963, EC 3.2.1.52). Catalysed by hexosaminidase: hexa (102687947), hexb (102690177).
* Sphingosine 1-phosphate => Sphingosine. Sphingosine 1-phosphate + H2O <=> Sphingosine + Orthophosphate (R06521, EC 3.1.3.4). Catalysed by phospholipid phosphatase: ppap2d, plpp2, plpp1a, plpp3; sphingosine-1-phosphate phosphatase 1: sgpp1b; sphingosine-1-phosphate phosphotase 2: sgpp2.
* GM4 => Galactosylceramide. Galactosylceramide + N-Acetylneuraminate <=> GM4 + H2O (R04018, EC 3.2.1.18). Catalysed by sialidase-1: neu1 (102686352), 102691581; sialidase-2/3/4: neu4 (102682253), neu3 (102692266).
* Globoside => alpha-D-Galactosyl-(1->4)-beta-D-galactosyl-(1->4)-beta-D-glucosyl-(1<->1)-ceramide. alpha-D-Galactosyl-(1->4)-beta-D-galactosyl-(1->4)-beta-D-glucosyl-(1<->1)-ceramide + N-Acetyl-D-galactosamine <=> Globoside + H2O (R04184, EC 3.2.1.52). Catalysed by hexosaminidase: hexa, hexb.
* alpha-D-Galactosyl-(1->4)-beta-D-galactosyl-(1->4)-beta-D-glucosyl-(1<->1)-ceramide => Lactosylceramide. alpha-D-Galactosyl-(1->4)-beta-D-galactosyl-(1->4)-beta-D-glucosyl-(1<->1)-ceramide + H2O <=> D-Galactose + Lactosylceramide (R03618, EC 3.2.1.22). Catalysed by alpha-galactosidase: gla.
* D-Galactosyl-N-acetyl-D-galactosaminyl-(N-acetylneuraminyl)-D-galactosyl-D-glucosylceramide => N-Acetyl-D-galactosaminyl-(N-acetylneuraminyl)-D-galactosyl-D-glucosylceramide. D-Galactosyl-N-acetyl-D-galactosaminyl-(N-acetylneuraminyl)-D-galactosyl-D-glucosylceramide + H2O <=> N-Acetyl-D-galactosaminyl-(N-acetylneuraminyl)-D-galactosyl-D-glucosylceramide + D-Galactose (R04633, EC 3.2.1.23). Catalysed by beta-galactosidase: glb1.
* N-Acetyl-D-galactosaminyl-(N-acetylneuraminyl)-D-galactosyl-D-glucosylceramide => GM3. N-Acetyl-D-galactosaminyl-(N-acetylneuraminyl)-D-galactosyl-D-glucosylceramide + H2O <=> GM3 + N-Acetyl-D-galactosamine (R04586, EC 3.2.1.52). Catalysed by hexosaminidase: hexa, hexb.
* GM3 => Lactosylceramide. Lactosylceramide + N-Acetylneuraminate <=> GM3 + H2O (R03491, EC 3.2.1.18). Catalysed by sialidase-1: neu1, 102691581; sialidase-2/3/4: neu4, neu3.
* GA1 => GA2. GA1 + H2O <=> GA2 + D-Galactose (R05112, EC 3.2.1.23). Catalysed by beta-galactosidase: glb1.
* GA2 => Lactosylceramide. GA2 + H2O <=> Lactosylceramide + N-Acetyl-D-galactosamine (R03492, EC 3.2.1.52). Catalysed by hexosaminidase: hexa, hexb.
* D-Glucosylsphingosine => Sphingosine. D-Glucosylsphingosine + H2O <=> D-Glucose + Sphingosine (R13178, EC 3.2.1.45). Catalysed by non-lysosomal glucosylceramidase: gba2.

[Other genes on the map]
* sftpbb (102682749): saposin [K12382]
* psap (102693750): saposin [K12382]

[Modules complete in this genome]
* Lactosylceramide biosynthesis (M00066)
* Sphingosine biosynthesis (M00099)
* Sphingosine degradation (M00100)
* Sulfoglycolipids biosynthesis, ceramide/1-alkyl-2-acylglycerol => sulfatide/seminolipid (M00067)
* Ceramide biosynthesis (M00094)
